D-ribose degradation in Pseudomonas aeruginosa PAO1

Class: Carbohydrate metabolism. Proteins placed by automatic annotation (unreviewed entries).

Sub-pathway: D-ribose 5-phosphate from beta-D-ribopyranose
Step 2 of 2: ribokinase (EC 2.7.1.15). Genes: rbsK (PA1950, Q9I2F4)
  D-ribose + ATP = D-ribose 5-phosphate + ADP + H(+) [RHEA:13697]
